# Secondary Metabolites: Shikimate Pathway (PW468818)

Organism: Escherichia coli (strain SE11)
Category: Metabolic
Propagated by homology from PW000985

## Description
The biosynthesis of shikimate starts with D-Erythrose-4-phosphate getting transformed into 3-deoxy-D-arabino-heptulosonate-7-phosphate through a phospho-2-dehydro-3-deoxyheptonate aldolase. This is followed by a 3-dehydroquinate synthase converting the 3-deoxy-D-arabino-heptulosonate-7-phosphate into a 3-dehydroquinate which in turn is conveted to 3-dehydroshikimate through a 3-dehydroquinate dehydratase. A this point 3-dehydroshikimate can be turned into Shikimic acid through 2 different reactions involving an NADPH driven Quinate/shikimate dehydrogenase or a NADPH driven shikimate dehydrogenase 2. Shikimate can also be transported through a shikimate:H+ symporter.

## Proteins
Transport protein; Phospho-2-dehydro-3-deoxyheptonate aldolase; Oxidoreductase; 3-dehydroquinate dehydratase; Shikimate dehydrogenase (NADP(+)); Quinate/shikimate dehydrogenase

## Genes in the diagram
ECSE_3792, ECSE_0807, ECSE_1829, ECSE_3295, aroD, aroE, ydiB

## Compounds and other labels in the diagram
3-Dehydroquinate; 3-dehydroshikimate; 3-deoxy-D-arabino-heptulosonate-7-phosphate; D-Erythrose 4-phosphate; Hydrogen Ion; NADP; NADPH; Phosphate; Phosphoenolpyruvic acid; Shikimic acid; Water

## Reactions among these elements
1. 3-Dehydroquinate => Water + 3-dehydroshikimate; catalyst:  3-dehydroquinate dehydratase